Two-component system - Verrucosispora sp. NA02020
KEGG pathway ver02020
Organism: Verrucosispora sp. NA02020 (Prokaryotes > Bacteria > Actinomycetota > Micromonospora)
Projected from a reference pathway through KEGG orthologs, so not all of it need apply to this organism.
Class: Environmental Information Processing > Signal transduction

## Interactions and regulation (reference wiring, genes placed by orthology)
  Key: -> activation, -| inhibition, => induced expression, =| repressed expression, --- binding, -+- dissociation, ..> indirect effect, -/- lost interaction, ... state change.
  Orthophosphate is linked to HUT12_31705 [phoR] (relation type not given)
  Orthophosphate is linked to HUT12_29460 [senX3] (relation type not given)
  HUT12_29460 [senX3] -> HUT12_17445 [regX3]/HUT12_18985 [regX3]/HUT12_29455 [regX3] (phosphorylation)
  HUT12_17445 [regX3]/HUT12_18985 [regX3]/HUT12_29455 [regX3] => pstS; HUT12_29460 [senX3]
  HUT12_13255 [desK]/HUT12_20440 [desK] -> HUT12_13250 [desR]/HUT12_20435 [desR] (phosphorylation)
  CO is linked to HUT12_09465 [devS] (relation type not given)
  HUT12_09465 [devS] -> HUT12_09460 [devR] (phosphorylation)
  Nitric oxide is linked to HUT12_09465 [devS] (relation type not given)
  HUT12_05865 [mtrB]/HUT12_18980 [mtrB] -> HUT12_05860 [mtrA] (phosphorylation)
  HUT12_05860 [mtrA] => dnaA
  HUT12_07885 [glnD] -> HUT12_07880 [glnB]

## Genes
  HUT12_31705: PAS domain-containing sensor histidine kinase [K07636; EC 2.7.13.3]
  HUT12_23230: alkaline phosphatase D family protein [K01113; EC 3.1.3.1]
  HUT12_29460: ATP-binding protein [K07768; EC 2.7.13.3]
  HUT12_17445: response regulator transcription factor [K07776]
  HUT12_18985: response regulator transcription factor [K07776]
  HUT12_29455: response regulator transcription factor [K07776]
  pstS (HUT12_17425): phosphate ABC transporter substrate-binding protein PstS [K02040]
  HUT12_06770: response regulator transcription factor [K07667]
  HUT12_14850: tripartite tricarboxylate transporter permease [K07793]
  HUT12_14840: tripartite tricarboxylate transporter substrate binding protein [K07795]
  HUT12_22665: COX15/CtaA family protein [K02259; EC 1.17.99.9]
  HUT12_03655: trypsin-like peptidase domain-containing protein [K08372; EC 3.4.21.-]
  HUT12_07605: trypsin-like peptidase domain-containing protein [K08372; EC 3.4.21.-]
  HUT12_15935: trypsin-like peptidase domain-containing protein [K08372; EC 3.4.21.-]
  HUT12_27110: trypsin-like peptidase domain-containing protein [K08372; EC 3.4.21.-]
  HUT12_05865: HAMP domain-containing histidine kinase [K07654; EC 2.7.13.3]
  HUT12_18980: HAMP domain-containing histidine kinase [K07654; EC 2.7.13.3]
  HUT12_05860: response regulator transcription factor [K07670]
  dnaA (HUT12_32115): chromosomal replication initiator protein DnaA [K02313]
  HUT12_05755: M15 family metallopeptidase [K08641; EC 3.4.13.22]
  HUT12_17545: M15 family metallopeptidase [K08641; EC 3.4.13.22]
  HUT12_05010: lantibiotic dehydratase [K20483; EC 3.13.2.4]
  HUT12_05015: lanthionine synthetase C family protein [K20484; EC 3.13.2.4]
  HUT12_30065: S8 family serine peptidase [K20486; EC 3.4.21.-]
  HUT12_06195: CoA ester lyase [K01644; EC 4.1.3.34]
  HUT12_18180: CoA ester lyase [K01644; EC 4.1.3.34]
  HUT12_08665: NAD-dependent malic enzyme [K00027; EC 1.1.1.38]
  HUT12_27205: NADP-dependent malic enzyme [K00027; EC 1.1.1.38]
  HUT12_26280: response regulator transcription factor [K07684]
  HUT12_13255: sensor histidine kinase [K07778; EC 2.7.13.3]
  HUT12_20440: histidine kinase [K07778; EC 2.7.13.3]
  HUT12_13250: response regulator transcription factor [K07693]
  HUT12_20435: response regulator transcription factor [K07693]
  HUT12_09465: GAF domain-containing sensor histidine kinase [K07682; EC 2.7.13.3]
  HUT12_09460: response regulator transcription factor [K07695]
  HUT12_01140: CpaF family protein [K02283; EC 7.4.2.8]
  HUT12_01845: CpaF family protein [K02283; EC 7.4.2.8]
  HUT12_02705: TadA family conjugal transfer-associated ATPase [K02283; EC 7.4.2.8]
  HUT12_01135: type II secretion system F family protein [K12510]
  HUT12_01840: type II secretion system F family protein [K12510]
  HUT12_02710: hypothetical protein [K12510]
  HUT12_01130: type II secretion system F family protein [K12511]
  HUT12_01835: type II secretion system F family protein [K12511]
  HUT12_02715: type II secretion system F family protein [K12511]
  HUT12_07885: [protein-PII] uridylyltransferase [K00990; EC 2.7.7.59]
  HUT12_07880: P-II family nitrogen regulator [K04751]
  HUT12_08155: glutamine synthetase [K01915; EC 6.3.1.2]
  glnA (HUT12_11695): type I glutamate--ammonia ligase [K01915; EC 6.3.1.2]
  glnA (HUT12_25020): type I glutamate--ammonia ligase [K01915; EC 6.3.1.2]
  glnA (HUT12_25025): type I glutamate--ammonia ligase [K01915; EC 6.3.1.2]
  glnA (HUT12_25070): type I glutamate--ammonia ligase [K01915; EC 6.3.1.2]
  HUT12_00875: acetyl-CoA C-acetyltransferase [K00626; EC 2.3.1.9]
  HUT12_01580: acetyl-CoA C-acetyltransferase [K00626; EC 2.3.1.9]
  HUT12_04705: acetyl-CoA C-acetyltransferase [K00626; EC 2.3.1.9]
  HUT12_05515: acetyl-CoA acetyltransferase [K00626; EC 2.3.1.9]
  HUT12_12765: thiolase family protein [K00626; EC 2.3.1.9]
  HUT12_26595: acetyl-CoA C-acetyltransferase [K00626; EC 2.3.1.9]
  HUT12_11260: Crp/Fnr family transcriptional regulator [K10914]
  HUT12_14735: Crp/Fnr family transcriptional regulator [K10914]
  HUT12_15190: Crp/Fnr family transcriptional regulator [K10914]
  HUT12_24570: Crp/Fnr family transcriptional regulator [K10914]
  HUT12_30535: Crp/Fnr family transcriptional regulator [K10914]
  HUT12_14690: ThuA domain-containing protein [K08738]
  HUT12_28265: ThuA domain-containing protein [K08738]
  HUT12_18080: cytochrome ubiquinol oxidase subunit I [K00425; EC 7.1.1.7]
  cydB (HUT12_18085): cytochrome d ubiquinol oxidase subunit II [K00426; EC 7.1.1.7]
  HUT12_20305: low molecular weight phosphatase family protein [K25307; EC 3.1.3.48]
  HUT12_26795: phosphotyrosine protein phosphatase [K25307; EC 3.1.3.48]
  wecB (HUT12_25015): UDP-N-acetylglucosamine 2-epimerase (non-hydrolyzing) [K01791; EC 5.1.3.14]
  HUT12_09200: glycoside hydrolase family 9 protein [K01179; EC 3.2.1.4]
  HUT12_09740: cellulase family glycosylhydrolase [K01179; EC 3.2.1.4]
  HUT12_10300: glycoside hydrolase family 9 protein [K01179; EC 3.2.1.4]
  HUT12_10370: glycoside hydrolase family 6 protein [K01179; EC 3.2.1.4]
  HUT12_15160: cellulase family glycosylhydrolase [K01179; EC 3.2.1.4]
  HUT12_15370: cellulase family glycosylhydrolase [K01179; EC 3.2.1.4]
  HUT12_15985: cellulase family glycosylhydrolase [K01179; EC 3.2.1.4]
  HUT12_27160: glycoside hydrolase family 6 protein [K01179; EC 3.2.1.4]
  HUT12_26545: glycoside hydrolase family 6 protein [K19668; EC 3.2.1.91]
